Nitrogen metabolism - Limihaloglobus sulfuriphilus
KEGG pathway pbas00910
Organism: Limihaloglobus sulfuriphilus (Prokaryotes > Bacteria > Planctomycetota > Limihaloglobus)
Genes are placed on KEGG's reference pathway by orthology. The organism may not use every step.
Only part of this genome's gene assignments is listed here.
Class: Metabolism > Energy metabolism

[Reactions]
  Nitrite => Ammonia. Ammonia + 2 H2O + 6 Ferricytochrome c <=> Nitrite + 6 Ferrocytochrome c + 6 H+ (R05712, EC 1.7.2.2). Catalysed by nitrite reductase (cytochrome c-552): nrfA (SMSP2_00587); cytochrome c nitrite reductase small subunit: nrfH (SMSP2_00588).
  Ammonia => L-Glutamine. ATP + L-Glutamate + Ammonia <=> ADP + Orthophosphate + L-Glutamine (R00253, EC 6.3.1.2). Catalysed by glutamine synthetase: glnA (SMSP2_02747).
  L-Glutamate <=> Ammonia. L-Glutamate + NAD+ + H2O <=> 2-Oxoglutarate + Ammonia + NADH + H+ (R00243, EC 1.4.1.3). Catalysed by glutamate dehydrogenase (NAD(P)+): gdhA_2 (SMSP2_02760).
  L-Glutamate <=> Ammonia. L-Glutamate + NADP+ + H2O <=> 2-Oxoglutarate + Ammonia + NADPH + H+ (R00248, EC 1.4.1.13, 1.4.1.3, 1.4.1.4). Catalysed by glutamate dehydrogenase (NAD(P)+): gdhA_2; glutamate dehydrogenase (NADP+): gdhA_1 (SMSP2_01487); glutamate synthase (NADPH) large chain: gltB_1 (SMSP2_02648); glutamate synthase (NADPH) small chain: gltD_2 (SMSP2_01695), gltB_2 (SMSP2_02649).
  L-Glutamine => L-Glutamate. 2 L-Glutamate + NADP+ <=> L-Glutamine + 2-Oxoglutarate + NADPH + H+ (R00114, EC 1.4.1.13). Catalysed by glutamate synthase (NADPH) large chain: gltB_1; glutamate synthase (NADPH) small chain: gltD_2, gltB_2.
  Hydroxylamine => Ammonia. Ammonia + NAD+ + H2O <=> Hydroxylamine + NADH + H+ (R00143, EC 1.7.99.1). Catalysed by hydroxylamine reductase: hcp (SMSP2_01829).
  2-Nitropropane => Nitrite. Ethylnitronate + Oxygen + Reduced FMN <=> Acetaldehyde + Nitrite + FMN + H2O (R00025, EC 1.13.12.16). Catalysed by nitronate monooxygenase: SMSP2_00091.
